A KEGG organism pathway
Organism: Baudoinia panamericana (Eukaryotes > Fungi > Ascomycetes > Dothideomycetes)
Genes are placed on KEGG's reference pathway by orthology. The organism may not use every step.
Only part of this genome's gene assignments is listed here.

[Interactions and regulation (reference wiring, genes placed by orthology)]
- BAUCODRAFT_390442 [CDC42] activates BAUCODRAFT_35750 [WASL].
- BAUCODRAFT_35750 [WASL] activates BAUCODRAFT_399783 [ACTR2] group (BAUCODRAFT_399783 [ACTR2], BAUCODRAFT_116529 [ACTR3], BAUCODRAFT_37679 [ARPC5], BAUCODRAFT_35500 [ARPC4], BAUCODRAFT_121891 [ARPC3], BAUCODRAFT_317740 [ARPC1A_B], BAUCODRAFT_123785 [ARPC2]).

[Genes]
- BAUCODRAFT_67613: hypothetical protein [K04392]
- BAUCODRAFT_390442: hypothetical protein [K04393]
- BAUCODRAFT_126762: hypothetical protein [K04513]
- BAUCODRAFT_33279: hypothetical protein [K04513]
- BAUCODRAFT_39406: hypothetical protein [K04646]
- BAUCODRAFT_37679: hypothetical protein [K05754]
- BAUCODRAFT_35500: hypothetical protein [K05755]
- BAUCODRAFT_121891: hypothetical protein [K05756]
- BAUCODRAFT_317740: hypothetical protein [K05757]
- BAUCODRAFT_123785: hypothetical protein [K05758]
- BAUCODRAFT_138488: hypothetical protein [K16938]
- BAUCODRAFT_399783: hypothetical protein [K17260]
- BAUCODRAFT_116529: hypothetical protein [K18584]
- BAUCODRAFT_35750: hypothetical protein [K23612]

The pathway described above: Bacterial invasion of epithelial cells - Baudoinia panamericana
KEGG pathway bcom05100
Class: Human Diseases > Infectious disease: bacterial
